# Base excision repair - Idiomarina sp. X4
KEGG pathway idi03410
Organism: Idiomarina sp. X4 (Prokaryotes > Bacteria > other Gammaproteobacteria > Idiomarina)
Genes are placed on KEGG's reference pathway by orthology. The organism may not use every step.
Class: Genetic Information Processing > Replication and repair

Genes
  CWC33_09540: endonuclease III [K10773; EC 3.2.2.-, 4.2.99.18]
  CWC33_03090: uracil-DNA glycosylase [K03648; EC 3.2.2.27]
  CWC33_08615: A/G-specific adenine glycosylase [K03575; EC 3.2.2.31]
  CWC33_04405: DNA-formamidopyrimidine glycosylase [K10563; EC 3.2.2.23, 4.2.99.18]
  CWC33_12135: 3-methyladenine DNA glycosylase [K01247; EC 3.2.2.21]
  CWC33_05465: DNA-3-methyladenine glycosylase I [K01246; EC 3.2.2.20]
  CWC33_11110: exodeoxyribonuclease III [K01142; EC 3.1.11.2]
  CWC33_05375: DNA polymerase I [K02335; EC 2.7.7.7]
  recJ (CWC33_00295): single-stranded-DNA-specific exonuclease RecJ [K07462; EC 3.1.-.-]
  ligA (CWC33_10055): DNA ligase [K01972; EC 6.5.1.2]
